UDP-L-arabinose biosynthesis and transport

Organism: Juglans regia
Source: Plant Reactome R-JRE-1119574; GO: UDP-L-arabinose biosynthetic process (GO:0033358)

Inferred computationally, by protein orthology, from the curated rice pathway; names of forms and residue numbers follow that pathway's proteins.

Parent pathway: Carbohydrate metabolism

Steps, following the curated links (steps without a link are placed after those that make their inputs):

Step 1. UDP-glucose + 2 NAD+ + H2O -->UDP-glucuronate + 2 NADH + 2 H+
Equation: UDP-Glc + 2 NAD+ + H2O → UDP-GlcA + 2 H+ + 2 NADH
Location: cytosol
Enzyme or catalyst: Homologues of UGD1, UDP-glucose 6-dehydrogenase activity (EC 1.1.1.22)
Where:
  UDP-Glc = UDP-alpha-D-glucose(2-)
  UDP-GlcA = UDP-alpha-D-glucuronate(3-)
  Homologues of UGD1 = any of LOC108988034, LOC108990952, LOC108989380, LOC109008714, LOC108999461, LOC108988033

Step 2. Transport of UDP-glucuronate from cyt to golgi lumen
Equation: UDP-GlcA [cytosol] → UDP-GlcA [Golgi lumen]
Enzyme or catalyst: LOC109019861 [Golgi membrane], UDP-glucuronate transmembrane transporter activity

Step 3. UDP-D-glucuronate + H+ -->UDP-D-xylose + CO2
Equation: H+ + UDP-GlcA → UDP-Xyl + CO2
Location: Golgi lumen
Enzyme or catalyst: Homologues of UXS, UDP-D-apiose synthase activity
Where:
  UDP-Xyl = UDP-alpha-D-xylose(2-)
  Homologues of UXS = any of LOC109000669, LOC108985441

Step 4. L-arabinose-->beta-L-arabinose 1-phosphate
Equation: L-arabinose + ATP → beta-L-arabinose 1-phosphate + ADP
Location: cytosol
Enzyme or catalyst: Homologues of L-arabinokinase-1, L-arabinokinase activity (EC 2.7.1.46)
Where:
  L-arabinose = L-arabinopyranose
  Homologues of L-arabinokinase-1 = any of LOC109009157, LOC109009541
Leads to: step 5

Step 5. beta-L-arabinose 1-phosphate+UTP->UDP-L-arabinose+diphosphate
Equation: UTP + beta-L-arabinose 1-phosphate + H+ → PPi + UDP-beta-L-arabinopyranose
Location: cytosol
Enzyme or catalyst: Homologues of USP, L-arabinokinase activity (EC 2.7.1.46)
Where:
  Homologues of USP = any of LOC109004826, Jr15_02370, Jr15_02380

Step 6. UDP-arabinofuranose->UDP-L-arabinose
Equation: UDP-beta-L-arabinofuranose → UDP-beta-L-arabinopyranose
Location: cytosol
Enzyme or catalyst: UAM [Golgi membrane], UDP-arabinopyranose mutase activity (EC 5.4.99.30)
Where:
  UAM = complex of Homologues of UAM1/RGP1, Homologues of UAM2/RGP2, Ghost homologue of UAM3/RGP3
  Homologues of UAM1/RGP1 = any of LOC108988255, LOC108989488
  Homologues of UAM2/RGP2 = any of Jr08_14930, Jr08_14940

Step 7. UDP-L-arabinopyranose->UDP-Xyl
Equation: UDP-beta-L-arabinopyranose → UDP-Xyl
Location: Golgi lumen
Enzyme or catalyst: Homologues of UEL-1 [Golgi membrane], UDP-arabinose 4-epimerase activity (EC 5.1.3.5)
Where:
  Homologues of UEL-1 = any of LOC108981660, Jr04_07790, LOC108996961

Step 8. UDP-Xyl->UDP-L-arabinopyranose
Equation: UDP-Xyl → UDP-beta-L-arabinopyranose
Location: Golgi lumen

Step 9. UDP-L-arabinose--->UDP-arabinofuranose
Equation: UDP-beta-L-arabinopyranose → UDP-beta-L-arabinofuranose
Location: cytosol

Step 10. transport of UDP-AraF from cyt to Golgi
Equation: UDP-beta-L-arabinofuranose [cytosol] → UDP-beta-L-arabinofuranose [Golgi lumen]
Enzyme or catalyst: Homologues of UAfT-1 [Golgi membrane], arabinose transmembrane transporter activity
Where:
  Homologues of UAfT-1 = any of LOC108985128, LOC108992203

Genes (23): Jr04_07790, Jr08_14930, Jr08_14940, Jr15_02370, Jr15_02380, LOC108981660, LOC108985128, LOC108985441, LOC108988033, LOC108988034, LOC108988255, LOC108989380, LOC108989488, LOC108990952, LOC108992203, LOC108996961, LOC108999461, LOC109000669, LOC109004826, LOC109008714, LOC109009157, LOC109009541, LOC109019861